Organism: Bacillus aerolatus. Proteins placed by automatic annotation (unreviewed entries).

Other members. Genes: shc (F9802_13960, A0A6I1FDN1)

Pathway: hopanoid biosynthesis (secondary metabolite biosynthesis) in Bacillus aerolatus.
